Isoprenoid biosynthesis in Rubinisphaera brasiliensis DSM 5305

Genome GCF_000165715.2 (Planctomycetota); 10 of 18 orthologous groups present.

- GlpA, Glycerol-3-phosphate dehydrogenase (COG0578; EC 1.1.5.3): PLABR_RS10285 (WP_013628370.1, 417 aa)
  a quinone + sn-glycerol 3-phosphate = dihydroxyacetone phosphate + a quinol
- GpsA, Glycerol-3-phosphate dehydrogenase (COG0240; EC 1.1.1.94): PLABR_RS02990 (WP_013626958.1, 331 aa)
  (1) sn-glycerol 3-phosphate + NAD(+) = dihydroxyacetone phosphate + NADH + H(+). (2) sn-glycerol 3-phosphate + NADP(+) = dihydroxyacetone phosphate + NADPH + H(+)
- Idi, Isopentenyldiphosphate isomerase (COG1443; EC 5.3.3.2): PLABR_RS24080 (WP_013631067.1, 175 aa)
  isopentenyl diphosphate = dimethylallyl diphosphate
- Dxr, 1-deoxy-D-xylulose 5-phosphate reductoisomerase (COG0743; EC 1.1.1.267): PLABR_RS22405 (WP_013630746.1, 382 aa)
  2-C-methyl-D-erythritol 4-phosphate + NADP(+) = 1-deoxy-D-xylulose 5-phosphate + NADPH + H(+)
- IspA, Geranylgeranyl pyrophosphate synthase (COG0142; EC 2.5.1.10): PLABR_RS13115 (WP_013628926.1, 314 aa), PLABR_RS23280 (WP_013630911.1, 623 aa)
  isopentenyl diphosphate + (2E)-geranyl diphosphate = (2E,6E)-farnesyl diphosphate + diphosphate
- IspD, 2-C-methyl-D-erythritol 4-phosphate cytidylyltransferase (COG1211; EC 2.7.7.60): PLABR_RS06465 (WP_013627632.1, 250 aa)
  2-C-methyl-D-erythritol 4-phosphate + CTP + H(+) = 4-CDP-2-C-methyl-D-erythritol + diphosphate
- IspE, 4-diphosphocytidyl-2-C-methyl-D-erythritol 2-phosphate synthase (COG1947; EC 2.7.1.148): PLABR_RS10910 (WP_013628493.1, 297 aa)
  4-CDP-2-C-methyl-D-erythritol + ATP = 4-CDP-2-C-methyl-D-erythritol 2-phosphate + ADP + H(+)
- IspF, 2-C-methyl-D-erythritol 2,4-cyclodiphosphate synthase (COG0245; EC 4.6.1.12): PLABR_RS22960 (WP_013630849.1, 161 aa)
  4-CDP-2-C-methyl-D-erythritol 2-phosphate = 2-C-methyl-D-erythritol 2,4-cyclic diphosphate + CMP
- IspG, 4-hydroxy-3-methylbut-2-enyl diphosphate synthase IspG/GcpE (COG0821; EC 1.17.7.1;EC 1.17.7.3): PLABR_RS11545 (WP_013628621.1, 397 aa)
  (2E)-4-hydroxy-3-methylbut-2-enyl diphosphate + 2 oxidized [2Fe-2S]-[ferredoxin] + H2O = 2-C-methyl-D-erythritol 2,4-cyclic diphosphate + 2 reduced [2Fe-2S]-[ferredoxin] + H(+); (2E)-4-hydroxy-3-methylbut-2-enyl diphosphate + oxidized [flavodoxin] + H2O + 2 H(+) = 2-C-methyl-D-erythritol 2,4-cyclic diphosphate + reduced [flavodoxin]
- IspH, 4-Hydroxy-3-methylbut-2-enyl diphosphate reductase IspH (COG0761; EC 1.17.7.4): PLABR_RS17275 (WP_041400090.1, 312 aa)
  (1) isopentenyl diphosphate + 2 oxidized [2Fe-2S]-[ferredoxin] + H2O = (2E)-4-hydroxy-3-methylbut-2-enyl diphosphate + 2 reduced [2Fe-2S]-[ferredoxin] + 2 H(+). (2) dimethylallyl diphosphate + 2 oxidized [2Fe-2S]-[ferredoxin] + H2O = (2E)-4-hydroxy-3-methylbut-2-enyl diphosphate + 2 reduced [2Fe-2S]-[ferredoxin] + 2 H(+)
Not found in this genome: DAK1 (COG2376), GldA (COG0371), PksG (COG3425), HMG1 (COG1257), ERG12 (COG1577), ERG8 (COG3890), MVD1 (COG3407), LldD (COG1304)
